Fatty acid beta-oxidation in Photobacterium aquae

Class: Lipid metabolism. Proteins placed by automatic annotation (unreviewed entries).

Member: enoyl-CoA hydratase (EC 4.2.1.17); 3-hydroxyacyl-CoA dehydrogenase (EC 1.1.1.35); 3-hydroxybutyryl-CoA epimerase (EC 5.1.2.3). Genes: fadJ (ABT56_03405, A0A0J1HC68)
  a (3S)-3-hydroxyacyl-CoA = a (2E)-enoyl-CoA + H2O [RHEA:16105]
  a (3S)-3-hydroxyacyl-CoA + NAD(+) = a 3-oxoacyl-CoA + NADH + H(+) [RHEA:22432]
  a 4-saturated-(3S)-3-hydroxyacyl-CoA = a (3E)-enoyl-CoA + H2O [RHEA:20724]
  (3S)-3-hydroxybutanoyl-CoA = (3R)-3-hydroxybutanoyl-CoA [RHEA:21760]
Member: enoyl-CoA hydratase (EC 4.2.1.17); 3-hydroxyacyl-CoA dehydrogenase (EC 1.1.1.35); 3-hydroxybutyryl-CoA epimerase (EC 5.1.2.3); Delta(3)-Delta(2)-enoyl-CoA isomerase (EC 5.3.3.8). Genes: fadB (ABT56_20545, A0A0J1GU20)
  a (3S)-3-hydroxyacyl-CoA = a (2E)-enoyl-CoA + H2O [RHEA:16105]
  a (3S)-3-hydroxyacyl-CoA + NAD(+) = a 3-oxoacyl-CoA + NADH + H(+) [RHEA:22432]
  a 4-saturated-(3S)-3-hydroxyacyl-CoA = a (3E)-enoyl-CoA + H2O [RHEA:20724]
  (3S)-3-hydroxybutanoyl-CoA = (3R)-3-hydroxybutanoyl-CoA [RHEA:21760]
  a (3E)-enoyl-CoA = a 4-saturated (2E)-enoyl-CoA [RHEA:45228]
  a (3Z)-enoyl-CoA = a 4-saturated (2E)-enoyl-CoA [RHEA:45900]
Member: long-chain-acyl-CoA dehydrogenase (EC 1.3.8.8); medium-chain acyl-CoA dehydrogenase (EC 1.3.8.7). Genes: ABT56_13525 (A0A0J1GYN6), fadE (ABT56_08620, A0A0J1JVV8)
  a long-chain 2,3-saturated fatty acyl-CoA + oxidized [electron-transfer flavoprotein] + H(+) = a long-chain (2E)-enoyl-CoA + reduced [electron-transfer flavoprotein] [RHEA:17721]
  a medium-chain 2,3-saturated fatty acyl-CoA + oxidized [electron-transfer flavoprotein] + H(+) = a medium-chain (2E)-enoyl-CoA + reduced [electron-transfer flavoprotein] [RHEA:14477]
Member: acetyl-CoA C-acyltransferase (EC 2.3.1.16). Genes: fadA (ABT56_20550, A0A0J1GUX6), fadI (ABT56_03410, A0A0J1HC61)
  an acyl-CoA + acetyl-CoA = a 3-oxoacyl-CoA + CoA [RHEA:21564]
